Gemmobacter-aquarius (paromita98/RECONSTRUCTION-OF-GENOME-SCALE-METABOLIC-MODEL): photorespiration II
Organism: Paragemmobacter aquarius
9 reactions and 7 genes.

1. Glycolate:NAD+ oxidoreductase, EC 1.1.1.26
   NAD + Glycolate -> H+ + Glyoxalate + NADH  (cytosol)
   Genes: NZ_CP028918_1_2861311_2860328

2. L-Serine:glyoxylate aminotransferase, EC 2.6.1.45
   Glyoxalate + L-Serine <-> Glycine + Hydroxypyruvate  (cytosol)
   Genes: NZ_CP028918_1_196178_195021 or NZ_CP028918_1_3342936_3344147

3. 5,10-Methylenetetrahydrofolate:glycine hydroxymethyltransferase, EC 2.1.2.1
   H2O + Glycine + 5-10-Methylenetetrahydrofolate <-> L-Serine + Tetrahydrofolate  (cytosol)
   Genes: NZ_CP028918_1_2779116_2780372

4. 5,10-methylenetetrahydromethanopterin:glycine hydroxymethyltransferase, EC 2.1.2.1
   L-Serine + H4MPT -> H2O + Glycine + 5,10-Methylenetetrahydromethanopterin  (cytosol)
   Genes: NZ_CP028918_1_2779116_2780372

5. D-Glycerate:NAD+ 2-oxidoreductase, EC 1.1.1.26
   NAD + Glycerate <-> H+ + NADH + Hydroxypyruvate  (cytosol)

6. ATP:(R)-glycerate 2-phosphotransferase, EC 2.7.1.165
   ATP + Glycerate -> H+ + ADP + 2-Phospho-D-glycerate  (cytosol)

7. 2-Phospho-D-glycerate 2,3-phosphomutase, EC 5.4.2.12
   2-Phospho-D-glycerate <-> 3-Phosphoglycerate  (cytosol)
   Genes: NZ_CP028918_1_232862_234373

8. Glycolate oxidase, EC 1.1.99.14
   Glycolate + Ubiquinone-8 -> Glyoxalate + Ubiquinol-8  (cytosol)
   Genes: NZ_CP028918_1_504809_503568 and NZ_CP028918_1_507378_505987

9. Glycolate:(FAD) 2-oxidoreductase, EC 1.1.99.14
   H+ + FAD + Glycolate -> Glyoxalate + FADH2  (cytosol)
   Genes: NZ_CP028918_1_504809_503568 and NZ_CP028918_1_507378_505987